Organism: Boechera stricta
Source: BstrictaCyc enzyme list, placed on PMN pathways by enzyme name (computationally predicted pathway/genome database)

Reaction steps:
1. cyanidin + UDP-α-D-glucose => cyanidin-3-O-β-D-glucoside + UDP + H+ (EC 2.4.1.115)
   no enzyme is linked to this step in the database
2. cyanidin-3-O-β-D-glucoside + UDP-α-D-xylose => cyanidin 3-O-β-D-sambubioside + UDP + H+ (EC 2.4.2.51)
   enzyme: cyanidin 3-O-glucoside 2''-O-xylosyltransferase, encoded by Bostr.7867s0578, Bostr.21554s0010, Bostr.26675s0119, Bostr.25463s0376, Bostr.26833s0858, Bostr.26833s0873, Bostr.26833s0875, Bostr.26833s0877
3. cyanidin 3-O-β-D-sambubioside + (E)-4-coumaroyl-CoA + H+ => cyanidin 3-O-β-D-(p-coumaroyl)-sambubioside + coenzyme A (EC 2.3.1)
   enzyme: cyanidin 3-O-sambubioside 6''-O-p-coumaroyltransferase, encoded by Bostr.0221s0001
4. cyanidin-3-O-β-D-glucoside + (E)-4-coumaroyl-CoA => cyanidin 3-O-β-D-p-coumaroylglucoside + coenzyme A (EC 2.3.1)
   enzyme: cyanidin 3-O-glucoside 6''-O-p-coumaroyltransferase, encoded by Bostr.0221s0001
   follows step 1
5. cyanidin 3-O-β-D-p-coumaroylglucoside + UDP-α-D-xylose => cyanidin 3-O-β-D-(p-coumaroyl)-sambubioside + UDP (EC 2.4.2)
   enzyme: cyanidin 3-O-p-coumaroylglucoside 2-O\"-xylosyltransferase, encoded by Bostr.7867s0578, Bostr.21554s0010, Bostr.26675s0119, Bostr.25463s0376, Bostr.26833s0858, Bostr.26833s0873, Bostr.26833s0875, Bostr.26833s0877
6. cyanidin 3-O-β-D-(p-coumaroyl)-sambubioside + UDP-α-D-glucose => cyanidin 3-O-[2"-O-(xylosyl)-6"-O-(p-coumaroyl) glucoside] 5-O-glucoside + UDP (EC 2.4.1)
   enzyme: cyanidin 3-O-[2\"-O-(xylosyl)-6\"-O-(p-coumaroyl) glucoside] 5-O-glucosyltransferase, encoded by Bostr.0597s0011
   follows step 3
7. cyanidin 3-O-[2"-O-(xylosyl)-6"-O-(p-coumaroyl) glucoside] 5-O-glucoside + malonyl-CoA + H+ => cyanidin 3-O-[2"-O-(xylosyl)-6"-O-(p-coumaroyl) glucoside] 5-O-malonylglucoside + coenzyme A (EC 2.3.1)
   enzyme: cyanidin 3-O-[2\"-O-(xylosyl)-6\"-O-(p-coumaroyl) glucoside] 5-O-glucoside malonyltransferase, encoded by Bostr.0556s0601
8. cyanidin 3-O-[2"-O-(xylosyl)-6"-O-(p-coumaroyl) glucoside] 5-O-malonylglucoside + 1-O-sinapoyl-β-D-glucose => cyanidin 3-O-[2"-O-(2"'-O-(sinapoyl) xylosyl) 6"-O-(p-coumaroyl) glucoside] 5-O-[6""-O-(malonyl) glucoside + D-glucopyranose (EC 2.3.1)
   enzyme: cyanidin 3-O-[2\"-O-(2\"'-O-(sinapoyl) xylosyl) 6\"-O-(p-coumaroyl) glucoside] 5-O-[6\"\"-O-(malonyl) glucoside] sinapoyltransferase, encoded by Bostr.19424s1118, Bostr.21942s0009
9. cyanidin 3-O-[2"-O-(2"'-O-(sinapoyl) xylosyl) 6"-O-(p-coumaroyl) glucoside] 5-O-[6""-O-(malonyl) glucoside + 1-O-sinapoyl-β-D-glucose => cyanidin 3-O-[2"-O-(2"'-O-(sinapoyl) xylosyl) 6"-O-(p-O-(glucosyl)-p-coumaroyl) glucoside] 5-O-[6""-O-(malonyl) glucoside + sinapate + H+ (EC 2.4.1)
   no enzyme is linked to this step in the database

Genes (13): Bostr.7867s0578, Bostr.21554s0010, Bostr.26675s0119, Bostr.25463s0376, Bostr.26833s0858, Bostr.26833s0873, Bostr.26833s0875, Bostr.26833s0877, Bostr.0221s0001, Bostr.0597s0011, Bostr.0556s0601, Bostr.19424s1118, Bostr.21942s0009

Pathway name: anthocyanidin modification (Arabidopsis)

Identifier: PWY-7450
Synonyms: Arabidopsis anthocyanin A11 biosynthesis
Pathway class: Anthocyanin Biosynthesis
Linked pathways: cyanidin -> anthocyanin biosynthesis
Evidence in the reference record: experimental
References: PMID 20035037, 11830144, 15807784, 21899608, 17425720, 17292360, 17600138, 23298714

Summary (from the reference record of this pathway):
The phenylpropanoid biosynthesis (see phenylpropanoid biosynthesis, initial reactions, phenylpropanoid biosynthesis) generates a multitude of compounds involved in structural integrity, plant defense and interactions with the biotic and abiotic environment [PMID 20035037]. It is also the gateway to a number of phenylpropanoid derivatives, for instance flavonoids which fulfill important roles in the reproduction and survival of plants. The model plant Arabidopsis thaliana represents the most thoroughly researched plant in terms of elucidating the biosynthetic routes, enzymes, encoding genes and regulatory aspects of the diverse compound classes originating from the basic phenylpropanoids. Descendants of this compounds, e.g. simple anthocyanins are often further modified by sequential hydroxylation, methylation, glucosylation and acylation which often results in complex anthocyanin structures such as the main anthocyanin found in Arabidopsis, i.e. -O-(2 [PMID 11830144]. Such modifications are discussed as metabolic events which may alter light-absorption properties, stabilize pigments, effect water solubility, lower enzymatic degradation and enhance their bioavailability in diet. The pathway depicted above describes the biosynthetic route of this compound also referred to as A11 according to the classification of [PMID 15807784]. Although the various steps leading to A11 have been enzymatically characterized and the reaction sequence is supported by experimental data certain modifications may still occur in a different order, for instance the xylosylation [PMID 21899608] or early acylation [PMID 17425720] of cyanidin-3-O-β-D-glucoside which is illustrated by the fork in the pathway which eventually merges into the formation of -O-xylosyl) 6. Nevertheless, in general the biosynthetic route to A11 is thought to proceed in a defined order rather than in a network of reactions [PMID 17425720]. Oftentimes enzymes catalyzing modification steps in secondary metabolism are characterized by broad substrate specificity and may not be identifiable through sequence homology which requires variegated approaches including transcriptomics and metabolomics analyses [PMID 17425720, 15807784, 17292360, 15908604]. The xylosylation at C-2" and the coumaryolation at C-6" appear to be the first modifications of cyanidin-3-O-β-D-glucoside because cyanidin 3,5-di-O-β-D-glucoside is not a suitable acceptor for the corresponding cyanidin 2"-xylosyltransferase [PMID 21899608] and cyanidin 6"-coumaroyltransferase [PMID 17425720]. Following the 5-O-glucosylation of -O-xylosyl) 6 [PMID 15807784] malonysation of the 5-Oglucose moiety is next because the cyanidin 5-O-glucoside 6"-O-malonyltransferase (5MaT) does not accept more advanced modified cyanide where the coumaroyl group has been further glucosylated [PMID 17292360]. In vivo experiments with Arabidopsis mutants with a knocked out serine carboxypeptidase-like (SCPL) enzyme that catalyzes sinapoylation indicate that this is the second to last step in the A11 formation [PMID 17600138] which biosynthesis is finalized by an acylglucose dependent anthocyanin glucosyltransferase [PMID 23298714].
